A KEGG organism pathway
Organism: Amycolatopsis japonica (Prokaryotes > Bacteria > Actinomycetota > Amycolatopsis)
Genes are placed on KEGG's reference pathway by orthology. The organism may not use every step.

## Genes
* htpG (AJAP_32805): Chaperone protein HtpG [K04079]
* AJAP_08510: heat shock protein [K13993]

Name of this pathway: Protein processing in endoplasmic reticulum - Amycolatopsis japonica
KEGG pathway aja04141
Class: Genetic Information Processing > Folding, sorting and degradation
